Solute transport > channels > anion channel (SLAC)
Populus trichocarpa, MapMan bin assignment (PLAZA 5.0)

Identifier: 24.3.10
Parent bin: Solute transport > channels

Genes assigned to this bin (2):
- LOC18094425 (guard cell S-type anion channel SLAC1)
- Potri.015G026700
